Fatty acid beta-oxidation in Lwoffella lincolnii

Class: Lipid metabolism. Proteins placed by automatic annotation (unreviewed entries).

Member: long-chain-acyl-CoA dehydrogenase (EC 1.3.8.8); medium-chain acyl-CoA dehydrogenase (EC 1.3.8.7). Genes: B0682_05970 (A0A1T0CEB0)
  a long-chain 2,3-saturated fatty acyl-CoA + oxidized [electron-transfer flavoprotein] + H(+) = a long-chain (2E)-enoyl-CoA + reduced [electron-transfer flavoprotein] [RHEA:17721]
  a medium-chain 2,3-saturated fatty acyl-CoA + oxidized [electron-transfer flavoprotein] + H(+) = a medium-chain (2E)-enoyl-CoA + reduced [electron-transfer flavoprotein] [RHEA:14477]
Member: acetyl-CoA C-acyltransferase (EC 2.3.1.16). Genes: fadA (B0682_09135, A0A1T0C8I2)
  an acyl-CoA + acetyl-CoA = a 3-oxoacyl-CoA + CoA [RHEA:21564]
Member: 3-hydroxyacyl-CoA dehydrogenase (EC 1.1.1.35). Genes: B0682_09140 (A0A1T0C7U5)
  a (3S)-3-hydroxyacyl-CoA + NAD(+) = a 3-oxoacyl-CoA + NADH + H(+) [RHEA:22432]
